Organism: Sequoiadendron giganteum
Source: MapMan bin assignment (PLAZA 5.0)

Component (4):
SEGI_00483, SEGI_01547, SEGI_09076, SEGI_24491

Component (4):
SEGI_02235, SEGI_12967, SEGI_25391, SEGI_29761

MapMan bin: Cytoskeleton organisation > microtubular network > alpha-beta-Tubulin heterodimer
Identifier: 20.1.1
Parent bin: Cytoskeleton organisation > microtubular network
Child terms with annotated genes: Cytoskeleton organisation > microtubular network > alpha-beta-Tubulin heterodimer > component alpha-Tubulin (4); Cytoskeleton organisation > microtubular network > alpha-beta-Tubulin heterodimer > component beta-Tubulin (4)
